Enterobactin biosynthesis in Yersinia pseudotuberculosis IP 32953

Class: Siderophore biosynthesis. Proteins placed by automatic annotation (unreviewed entries).

Member. Genes: YPTB1607 (Q66C09)
  apo-[aryl-carrier protein] + CoA = holo-[aryl-carrier protein] + adenosine 3',5'-bisphosphate + H(+) [RHEA:48404]
  apo-[peptidyl-carrier protein] + CoA = holo-[peptidyl-carrier protein] + adenosine 3',5'-bisphosphate + H(+) [RHEA:46228]
